Pyridoxine 5'-phosphate biosynthesis in Sarcophilus harrisii

Class: Cofactor biosynthesis. Proteins placed by automatic annotation (unreviewed entries).

Sub-pathway: pyridoxine 5'-phosphate from D-erythrose 4-phosphate
Step 3 of 5: phosphoserine transaminase (EC 2.6.1.52). Genes: PSAT1 (G3X3R2)
  O-phospho-L-serine + 2-oxoglutarate = 3-phosphooxypyruvate + L-glutamate [RHEA:14329]
